heme a biosynthesis

Organism: Oryza meridionalis
Source: OmeridionalisCyc enzyme list, placed on PMN pathways by enzyme name (computationally predicted pathway/genome database)

Identifier: PWY-7856
Pathway class: Heme Biosynthesis
Linked pathways: protoheme -> heme b biosynthesis II (oxygen-independent) -> heme b biosynthesis I (aerobic)
Evidence in the reference record: experimental

Reactions in order:
1. protoheme + (2E,6E)-farnesyl diphosphate + H2O => ferroheme o + diphosphate (EC 2.5.1.141; HEMEOSYN-RXN)
   enzyme: heme o biosynthesis, encoded by OMERI01G16890
2. ferroheme o + H2O + an oxidized electron carrier => ferroheme i + a reduced two electron carrier (RXN-18428)
   enzyme: heme a synthase, encoded by OMERI08G15230
3. ferroheme i + H2O + an oxidized electron carrier => hydroxyferroheme i + a reduced two electron carrier (RXN-18430)
   enzyme: heme a synthase, encoded by OMERI08G15230
4. hydroxyferroheme i => ferroheme a + H2O (RXN-18431; spontaneous)

Genes (2): OMERI01G16890, OMERI08G15230
